A KEGG organism pathway
Organism: Enterococcus avium (Prokaryotes > Bacteria > Bacilli > Enterococcus)
The steps and any description are KEGG's general ones. This genome's genes are matched to them by orthology.

Reactions
Ascorbate => L-Ascorbate 6-phosphate. Protein N(pi)-phospho-L-histidine + Ascorbate <=> Protein histidine + L-Ascorbate 6-phosphate (R07671, EC 2.7.1.194). Catalysed by ascorbate PTS system EIIA or EIIAB component: EH197_02345, EH197_03245, EH197_17520; ascorbate PTS system EIIB component: EH197_02340, EH197_02680, EH197_03240, EH197_05535, EH197_05560, EH197_06680; ascorbate PTS system EIIC component: EH197_02335, EH197_02675, EH197_03235, EH197_05540, EH197_05565, EH197_06685.
L-Ribulose 5-phosphate <=> D-Xylulose 5-phosphate (R05850, EC 5.1.3.4). Catalysed by L-ribulose-5-phosphate 4-epimerase: EH197_00760, EH197_00925, EH197_06415, EH197_08255.

Compounds on the reference map, across all species
Pyruvate; 2-Oxoglutarate; UDP-glucose; Ascorbate; GDP-mannose; myo-Inositol; UDP-glucuronate; D-Glucuronate; D-Arabinose; D-Xylulose 5-phosphate; L-Arabinose; D-Galacturonate; 2,5-Dioxopentanoate; L-Arabinonate; D-Tagaturonate; UDP-D-galacturonate; 3-Dehydro-L-gulonate; D-Arabinono-1,4-lactone; 5-Dehydro-4-deoxy-D-glucarate; 2-Dehydro-3-deoxy-L-arabinonate; L-Gulonate; D-Glucarate; D-Arabinonate; D-Galactarate; L-Gulono-1,4-lactone; Monodehydroascorbate; L-Ribulose 5-phosphate; L-Arabinono-1,4-lactone; L-Galactono-1,4-lactone; 2-Hydroxy-3-oxopropanoate; Threonate; L-Galactose; GDP-L-galactose; D-Glucuronolactone; beta-D-Glucuronoside; 3-Dehydro-L-threonate; L-xylo-Hexulonolactone; L-Xylulose 5-phosphate; 2-Dehydro-3-deoxy-D-xylonate; 2-Dehydro-3-deoxy-D-glucarate; 1-Phospho-alpha-D-galacturonate; (4R,5S)-4,5,6-Trihydroxy-2,3-dioxohexanoate; D-Glucuronate 1-phosphate; L-Xylonate; L-Lyxonate; Dehydroascorbate; Dehydro-D-arabinono-1,4-lactone; 3-Dehydro-L-gulonate 6-phosphate; L-Gulose; L-Gulose 1-phosphate; GDP-L-gulose; beta-L-Galactose 1-phosphate; L-Galactonate; L-Ascorbate 6-phosphate; D-Galactaro-1,5-lactone; D-Galactaro-1,4-lactone; L-Galactono-1,5-lactone

Name of this pathway: Ascorbate and aldarate metabolism - Enterococcus avium
KEGG pathway eav00053
Class: Metabolism > Carbohydrate metabolism

Related pathways
Citrate cycle (TCA cycle); Pentose and glucuronate interconversions; Fructose and mannose metabolism; Amino sugar and nucleotide sugar metabolism; Glyoxylate and dicarboxylate metabolism
